Streptomycin biosynthesis in unclassified Prevotella (metagenomic species pangenome msp_1106)
Subsystem of Gut microbiome atlas model msp_1106, a genome-scale metabolic model of unclassified Prevotella (metagenomic species pangenome msp_1106). It holds 8 reactions.
The model file names no subsystems; reactions are grouped by the subsystem or pathway that their identifiers have in BiGG, VMH, KEGG or MetaCyc, so a group may be only a fragment of its pathway.

1. ATP:D-glucose 6-phosphotransferase, EC 2.7.1.1, 2.7.1.2
   ATP + D-Glucose → ADP + D-glucose-6-phosphate  (cytosol)

2. 1D-myo-inositol-3-phosphate lyase (isomerizing), EC 5.5.1.4
   D-glucose-6-phosphate ⇌ Inositol 3-phosphate  (cytosol)

3. 1D-myo-Inositol 3-phosphate phosphahydrolase, EC 3.1.3.25
   H2O + Inositol 3-phosphate → Phosphate + H+ + L-Inositol  (cytosol)

4. myo-Inositol:NAD+ 2-oxidoreductase, EC 1.1.1.18
   NADH + H+ + 2-Inosose → NAD + L-Inositol  (cytosol)

5. dTTP:alpha-D-glucose-1-phosphate thymidylyltransferase, EC 2.7.7.24, 2.7.7.33
   Glucose-1-phosphate + TTP ⇌ PPi + dTDPglucose  (cytosol)

6. dTDPglucose 4,6-hydro-lyase, EC 4.2.1.46
   dTDPglucose → H2O + dTDP-4-oxo-6-deoxy-D-glucose  (cytosol)

7. dTDP-4-dehydro-6-deoxy-D-glucose 3,5-epimerase, EC 5.1.3.13
   dTDP-4-oxo-6-deoxy-D-glucose ⇌ dTDP-4-oxo-L-rhamnose  (cytosol)

8. dTDP-6-deoxy-L-mannose:NADP+ 4-oxidoreductase, EC 1.1.1.133
   NADPH + H+ + dTDP-4-oxo-L-rhamnose → NADP + dTDP-rhamnose  (cytosol)